MapMan bin: Protein homeostasis > ubiquitin-proteasome system > membrane-associated protein degradation > lipid droplet-associated protein degradation (LDAD)
Species: Acer truncatum
Database: MapMan bin assignment (PLAZA 5.0)
Identifier: 19.2.4.4
Parent bin: Protein homeostasis > ubiquitin-proteasome system > membrane-associated protein degradation
Child terms with annotated genes: Protein homeostasis > ubiquitin-proteasome system > membrane-associated protein degradation > lipid droplet-associated protein degradation (LDAD) > substrate-to-CDC48 bridging factor (PUX10) (1)

Protein homeostasis > ubiquitin-proteasome system > membrane-associated protein degradation > lipid droplet-associated protein degradation (LDAD) > substrate-to-CDC48 bridging factor (PUX10) (1):
Atru.chr9.1902
